A KEGG organism pathway
Organism: Solea solea (common sole) (Eukaryotes > Animals > Fishes > other Teleostei)
Genes are placed on KEGG's reference pathway by orthology. The organism may not use every step.

Reaction sequence 1 (genes listed for only part of it):
Step 1: 5-Phospho-alpha-D-ribose 1-diphosphate + L-Glutamine => 5-Phosphoribosylamine. 5-Phosphoribosylamine + Diphosphate + L-Glutamate <=> L-Glutamine + 5-Phospho-alpha-D-ribose 1-diphosphate + H2O (R01072, EC 2.4.2.14). Catalysed by amidophosphoribosyltransferase: ppat (131465876).
Step 2: 5-Phosphoribosylamine => 5'-Phosphoribosylglycinamide. ATP + 5-Phosphoribosylamine + Glycine <=> ADP + Orthophosphate + 5'-Phosphoribosylglycinamide (R04144, EC 6.3.4.13). Catalysed by phosphoribosylamine--glycine ligase / phosphoribosylglycinamide formyltransferase / phosphoribosylformylglycinamidine cyclo-ligase: gart (131440881).
Step 3: 5'-Phosphoribosylglycinamide => 5'-Phosphoribosyl-N-formylglycinamide. 10-Formyltetrahydrofolate + 5'-Phosphoribosylglycinamide <=> Tetrahydrofolate + 5'-Phosphoribosyl-N-formylglycinamide (R04325, EC 2.1.2.2). Catalysed by phosphoribosylamine--glycine ligase / phosphoribosylglycinamide formyltransferase / phosphoribosylformylglycinamidine cyclo-ligase: gart.
Step 4: 5'-Phosphoribosyl-N-formylglycinamide => 2-(Formamido)-N1-(5'-phosphoribosyl)acetamidine. ATP + 5'-Phosphoribosyl-N-formylglycinamide + L-Glutamine + H2O <=> ADP + Orthophosphate + 2-(Formamido)-N1-(5'-phosphoribosyl)acetamidine + L-Glutamate (R04463, EC 6.3.5.3). Catalysed by phosphoribosylformylglycinamidine synthase: pfas (131465984).
Step 5: 2-(Formamido)-N1-(5'-phosphoribosyl)acetamidine => Aminoimidazole ribotide. ATP + 2-(Formamido)-N1-(5'-phosphoribosyl)acetamidine <=> ADP + Orthophosphate + Aminoimidazole ribotide (R04208, EC 6.3.3.1). Catalysed by phosphoribosylamine--glycine ligase / phosphoribosylglycinamide formyltransferase / phosphoribosylformylglycinamidine cyclo-ligase: gart.
Step 6: Aminoimidazole ribotide => 5-Carboxyamino-1-(5-phospho-D-ribosyl)imidazole. Reaction R07404. No gene is listed for this step.
Step 7: 5-Carboxyamino-1-(5-phospho-D-ribosyl)imidazole <=> 1-(5-Phospho-D-ribosyl)-5-amino-4-imidazolecarboxylate. Reaction R07405. No gene is listed for this step.
* Alternative to steps 6-7: Aminoimidazole ribotide <=> 1-(5-Phospho-D-ribosyl)-5-amino-4-imidazolecarboxylate. 1-(5-Phospho-D-ribosyl)-5-amino-4-imidazolecarboxylate <=> Aminoimidazole ribotide + CO2 (R04209, EC 4.1.1.21). Catalysed by phosphoribosylaminoimidazole carboxylase / phosphoribosylaminoimidazole-succinocarboxamide synthase: paics (131465664).
Step 8: 1-(5-Phospho-D-ribosyl)-5-amino-4-imidazolecarboxylate <=> 1-(5'-Phosphoribosyl)-5-amino-4-(N-succinocarboxamide)-imidazole. ATP + 1-(5-Phospho-D-ribosyl)-5-amino-4-imidazolecarboxylate + L-Aspartate <=> ADP + Orthophosphate + 1-(5'-Phosphoribosyl)-5-amino-4-(N-succinocarboxamide)-imidazole (R04591, EC 6.3.2.6). Catalysed by phosphoribosylaminoimidazole carboxylase / phosphoribosylaminoimidazole-succinocarboxamide synthase: paics.
Step 9: 1-(5'-Phosphoribosyl)-5-amino-4-(N-succinocarboxamide)-imidazole <=> 1-(5'-Phosphoribosyl)-5-amino-4-imidazolecarboxamide. 1-(5'-Phosphoribosyl)-5-amino-4-(N-succinocarboxamide)-imidazole <=> Fumarate + 1-(5'-Phosphoribosyl)-5-amino-4-imidazolecarboxamide (R04559, EC 4.3.2.2). Catalysed by adenylosuccinate lyase: adsl (131475474).
Step 10: 1-(5'-Phosphoribosyl)-5-amino-4-imidazolecarboxamide => 1-(5'-Phosphoribosyl)-5-formamido-4-imidazolecarboxamide. 10-Formyltetrahydrofolate + 1-(5'-Phosphoribosyl)-5-amino-4-imidazolecarboxamide <=> Tetrahydrofolate + 1-(5'-Phosphoribosyl)-5-formamido-4-imidazolecarboxamide (R04560, EC 2.1.2.3). Catalysed by phosphoribosylaminoimidazolecarboxamide formyltransferase / IMP cyclohydrolase: atic (131460124).
Step 11: 1-(5'-Phosphoribosyl)-5-formamido-4-imidazolecarboxamide <=> IMP. IMP + H2O <=> 1-(5'-Phosphoribosyl)-5-formamido-4-imidazolecarboxamide (R01127, EC 3.5.4.10). Catalysed by phosphoribosylaminoimidazolecarboxamide formyltransferase / IMP cyclohydrolase: atic.

Reaction sequence 2:
Step 1: AMP => IMP. AMP + H2O <=> IMP + Ammonia (R00181, EC 3.5.4.6). Catalysed by AMP deaminase: ampd3a (131459797), 131460719, ampd2b (131468020), ampd1 (131468946), ampd3b (131470335).
Step 2: IMP => Inosine. IMP + H2O <=> Inosine + Orthophosphate (R01126, EC 3.1.3.5). Catalysed by 5'-nucleotidase: 131443665, 131444353, nt5c2l1 (131446735), nt5c1aa (131447261), 131448203, nt5c2b (131467404), nt5c2a (131474264); 5'-nucleotidase: nt5e (131443910).
Step 3: From the substrate of step 1: AMP => Adenosine. AMP + H2O <=> Adenosine + Orthophosphate (R00183, EC 3.1.3.5). Catalysed by 5'-nucleotidase: 131443665, 131444353, nt5c2l1, nt5c1aa, 131448203, nt5c2b, nt5c2a; 5'-nucleotidase: nt5e.
Step 4: Adenosine => Inosine. Adenosine + H2O <=> Inosine + Ammonia (R01560, EC 3.5.4.4). Catalysed by adenosine deaminase: ada (131469103); purine-nucleoside/S-methyl-5'-thioadenosine phosphorylase / adenosine deaminase: lacc1 (131444166); adenosine deaminase CECR1: ada2b (131456116), ada2a (131470512).
Step 5: Inosine <=> Hypoxanthine. Inosine + Orthophosphate <=> Hypoxanthine + alpha-D-Ribose 1-phosphate (R01863, EC 2.4.2.1). Catalysed by purine-nucleoside phosphorylase: pnp5a (131457033), pnp4a (131460887), pnp6 (131470497), pnp5b (131472599); purine-nucleoside/S-methyl-5'-thioadenosine phosphorylase / adenosine deaminase: lacc1.
Step 6: Hypoxanthine => Xanthine. Hypoxanthine + NAD+ + H2O <=> Xanthine + NADH + H+ (R01768, EC 1.17.1.4). Catalysed by xanthine dehydrogenase/oxidase: xdh (131448865). Alternatively: Hypoxanthine + Oxygen + H2O <=> Xanthine + Hydrogen peroxide (R01769, EC 1.17.3.2). Catalysed by xanthine dehydrogenase/oxidase: xdh.
Step 7: Xanthine => Urate. Xanthine + NAD+ + H2O <=> Urate + NADH + H+ (R02103, EC 1.17.1.4). Catalysed by xanthine dehydrogenase/oxidase: xdh. Alternatively: Xanthine + H2O + Oxygen <=> Urate + Hydrogen peroxide (R02107, EC 1.17.3.2). Catalysed by xanthine dehydrogenase/oxidase: xdh.

Reaction sequence 3:
Step 1: Xanthine => Urate. Reaction R02103 (xdh), as in step 7 of reaction sequence 2. Alternatively: Reaction R02107 (xdh), as in step 7 of reaction sequence 2.
Step 2: Urate => 5-Hydroxyisourate. Urate + Oxygen + H2O <=> 5-Hydroxyisourate + Hydrogen peroxide (R02106, EC 1.7.3.3). Catalysed by urate oxidase: uox (131465247).
Step 3: 5-Hydroxyisourate => 5-Hydroxy-2-oxo-4-ureido-2,5-dihydro-1H-imidazole-5-carboxylate. 5-Hydroxyisourate + H2O <=> 5-Hydroxy-2-oxo-4-ureido-2,5-dihydro-1H-imidazole-5-carboxylate (R06601, EC 3.5.2.17). Catalysed by 5-hydroxyisourate hydrolase: 131459745, urahb (131470619).
Step 4: 5-Hydroxy-2-oxo-4-ureido-2,5-dihydro-1H-imidazole-5-carboxylate => (S)-Allantoin. 5-Hydroxy-2-oxo-4-ureido-2,5-dihydro-1H-imidazole-5-carboxylate <=> (S)-Allantoin + CO2 (R06604, EC 4.1.1.97). Catalysed by 2-oxo-4-hydroxy-4-carboxy-5-ureidoimidazoline decarboxylase: urad (131463750).
Step 5: (S)-Allantoin <=> Allantoate. (S)-Allantoin + H2O <=> Allantoate (R02425, EC 3.5.2.5). Catalysed by allantoinase: zgc:103559 (131465127).
Step 6: Allantoate <=> Urea. Allantoate + H2O <=> (S)-Ureidoglycolate + Urea (R02422, EC 3.5.3.4). Catalysed by allantoicase: allc (131443408).

Reaction sequence 4:
Step 1: IMP => N6-(1,2-Dicarboxyethyl)-AMP. GTP + IMP + L-Aspartate <=> GDP + Orthophosphate + N6-(1,2-Dicarboxyethyl)-AMP (R01135, EC 6.3.4.4). Catalysed by adenylosuccinate synthase: adss1 (131444775), adss2l (131458887), adss2 (131474357).
Step 2: N6-(1,2-Dicarboxyethyl)-AMP => AMP. N6-(1,2-Dicarboxyethyl)-AMP <=> Fumarate + AMP (R01083, EC 4.3.2.2). Catalysed by adenylosuccinate lyase: adsl.
Step 3: AMP <=> ADP. ATP + AMP <=> 2 ADP (R00127, EC 2.7.4.3). Catalysed by adenylate kinase: 131443330, ak7b (131444368), ak1 (131446096), ak2 (131447618), 131464241, ak4 (131466009), ak5 (131469373), 131470396; adenylate kinase: ak6 (131463894); adenylate/nucleoside-diphosphate kinase: ak9 (131443925). Alternatively: Nucleoside triphosphate + AMP <=> NDP + ADP (R00333, EC 2.7.4.10). Catalysed by nucleoside-triphosphate--adenylate kinase: ak3 (131446137).
Step 4: ADP <=> ATP. ATP + NDP <=> ADP + Nucleoside triphosphate (R00331, EC 2.7.4.6). Catalysed by nucleoside-diphosphate kinase: nme6 (131443126), 131448056, nme7 (131465455), nme3 (131475090), 131475792, nme4 (131475975); adenylate/nucleoside-diphosphate kinase: ak9.

Reaction sequence 5:
Step 1: IMP => Xanthosine 5'-phosphate. IMP + NAD+ + H2O <=> Xanthosine 5'-phosphate + NADH + H+ (R01130, EC 1.1.1.205). Catalysed by IMP dehydrogenase: impdh1b (131456859), impdh2 (131468864), impdh1a (131470434).
Step 2: Xanthosine 5'-phosphate => GMP. ATP + Xanthosine 5'-phosphate + Ammonia <=> AMP + Diphosphate + GMP (R01230, EC 6.3.5.2). Catalysed by GMP synthase (glutamine-hydrolysing): gmps (131462608). Alternatively: ATP + Xanthosine 5'-phosphate + L-Glutamine + H2O <=> AMP + Diphosphate + GMP + L-Glutamate (R01231, EC 6.3.5.2). Catalysed by GMP synthase (glutamine-hydrolysing): gmps.
Step 3: GMP <=> GDP. ATP + GMP <=> ADP + GDP (R00332, EC 2.7.4.8). Catalysed by guanylate kinase: guk1a (131456613), guk1b (131465945).
Step 4: GDP <=> GTP. ATP + GDP <=> ADP + GTP (R00330, EC 2.7.4.6). Catalysed by nucleoside-diphosphate kinase: nme6, 131448056, nme7, nme3, 131475792, nme4; adenylate/nucleoside-diphosphate kinase: ak9.

Reaction sequence 6:
Step 1: GMP => Guanosine. GMP + H2O <=> Guanosine + Orthophosphate (R01227, EC 3.1.3.5). Catalysed by 5'-nucleotidase: 131443665, 131444353, nt5c2l1, nt5c1aa, 131448203, nt5c2b, nt5c2a; 5'-nucleotidase: nt5e.
Step 2: Guanosine <=> Guanine. Guanosine + Orthophosphate <=> Guanine + alpha-D-Ribose 1-phosphate (R02147, EC 2.4.2.1). Catalysed by purine-nucleoside phosphorylase: pnp5a, pnp4a, pnp6, pnp5b; purine-nucleoside/S-methyl-5'-thioadenosine phosphorylase / adenosine deaminase: lacc1.
Step 3: Guanine => Xanthine. Guanine + H2O <=> Xanthine + Ammonia (R01676, EC 3.5.4.3). Catalysed by guanine deaminase: gda (131464571).
Step 4: Xanthine => Urate. Reaction R02103 (xdh), as in step 7 of reaction sequence 2. Alternatively: Reaction R02107 (xdh), as in step 7 of reaction sequence 2.

Reaction sequence 7:
Step 1: ADP => dADP. dADP + Thioredoxin disulfide + H2O <=> Thioredoxin + ADP (R02017, EC 1.17.4.1). Catalysed by ribonucleoside-diphosphate reductase subunit M1: 131458088, 131462503; ribonucleoside-diphosphate reductase subunit M2: 131443410, 131443412, rrm2b (131447345).
Step 2: dADP <=> dATP. ATP + dADP <=> ADP + dATP (R01137, EC 2.7.4.6). Catalysed by nucleoside-diphosphate kinase: nme6, 131448056, nme7, nme3, 131475792, nme4; adenylate/nucleoside-diphosphate kinase: ak9.
Step 3: New starting compound: GDP => dGDP. dGDP + Thioredoxin disulfide + H2O <=> GDP + Thioredoxin (R02019, EC 1.17.4.1). Catalysed by ribonucleoside-diphosphate reductase subunit M1: 131458088, 131462503; ribonucleoside-diphosphate reductase subunit M2: 131443410, 131443412, rrm2b.
Step 4: dGDP <=> dGTP. ATP + dGDP <=> ADP + dGTP (R01857, EC 2.7.4.6). Catalysed by nucleoside-diphosphate kinase: nme6, 131448056, nme7, nme3, 131475792, nme4; adenylate/nucleoside-diphosphate kinase: ak9.
Step 5: New starting compound: CDP => dCDP. dCDP + Thioredoxin disulfide + H2O <=> Thioredoxin + CDP (R02024, EC 1.17.4.1). Catalysed by ribonucleoside-diphosphate reductase subunit M1: 131458088, 131462503; ribonucleoside-diphosphate reductase subunit M2: 131443410, 131443412, rrm2b.
Step 6: dCDP => dCTP. ATP + dCDP <=> ADP + dCTP (R02326, EC 2.7.4.6). Catalysed by nucleoside-diphosphate kinase: nme6, 131448056, nme7, nme3, 131475792, nme4; adenylate/nucleoside-diphosphate kinase: ak9.
Step 7: New starting compound: UDP => dUDP. dUDP + Thioredoxin disulfide + H2O <=> Thioredoxin + UDP (R02018, EC 1.17.4.1). Catalysed by ribonucleoside-diphosphate reductase subunit M1: 131458088, 131462503; ribonucleoside-diphosphate reductase subunit M2: 131443410, 131443412, rrm2b.
Step 8: dUDP => dUTP. ATP + dUDP <=> ADP + dUTP (R02331, EC 2.7.4.6). Catalysed by nucleoside-diphosphate kinase: nme6, 131448056, nme7, nme3, 131475792, nme4; adenylate/nucleoside-diphosphate kinase: ak9.

Further reactions:
* D-Ribose 5-phosphate => 5-Phospho-alpha-D-ribose 1-diphosphate. ATP + D-Ribose 5-phosphate <=> AMP + 5-Phospho-alpha-D-ribose 1-diphosphate (R01049, EC 2.7.6.1). Catalysed by ribose-phosphate pyrophosphokinase: 131455316, prps1b (131472225).
* 1-(5'-Phosphoribosyl)-5-amino-4-imidazolecarboxamide <=> 5-Amino-4-imidazolecarboxyamide. 1-(5'-Phosphoribosyl)-5-amino-4-imidazolecarboxamide + Diphosphate <=> 5-Amino-4-imidazolecarboxyamide + 5-Phospho-alpha-D-ribose 1-diphosphate (R04378, EC 2.4.2.7). Catalysed by adenine phosphoribosyltransferase: aprt (131474475).
* Hypoxanthine => IMP. IMP + Diphosphate <=> Hypoxanthine + 5-Phospho-alpha-D-ribose 1-diphosphate (R01132, EC 2.4.2.8). Catalysed by hypoxanthine phosphoribosyltransferase: hprt1l (131470461), 131472753, hprt1 (131472785).
* Adenine <=> Deoxyadenosine. Deoxyadenosine + Orthophosphate <=> Adenine + 2-Deoxy-D-ribose 1-phosphate (R02557, EC 2.4.2.1). Catalysed by purine-nucleoside phosphorylase: pnp5a, pnp4a, pnp6, pnp5b.
* Deoxyadenosine => dAMP. ATP + Deoxyadenosine <=> ADP + dAMP (R02089, EC 2.7.1.76). Catalysed by deoxycitidine/deoxyadenosine/deoxyguanosine kinase: dck (131445866), zgc:110540 (131458467).
* dAMP <=> dADP. ATP + dAMP <=> ADP + dADP (R01547, EC 2.7.4.3). Catalysed by adenylate kinase: 131443330, ak7b, ak1, ak2, 131464241, ak4, ak5, 131470396; adenylate kinase: ak6; adenylate/nucleoside-diphosphate kinase: ak9.
* dAMP <=> Deoxyadenosine. dAMP + H2O <=> Deoxyadenosine + Orthophosphate (R02088, EC 3.1.3.5, 3.1.3.89). Catalysed by 5'-nucleotidase: 131443665, 131444353, nt5c2l1, nt5c1aa, 131448203, nt5c2b, nt5c2a; 5'-deoxynucleotidase: hddc2 (131443180); 5'-nucleotidase: nt5e.
* Deoxyadenosine => Deoxyinosine. Deoxyadenosine + H2O <=> Deoxyinosine + Ammonia (R02556, EC 3.5.4.4). Catalysed by adenosine deaminase: ada; adenosine deaminase CECR1: ada2b, ada2a.
* Deoxyinosine <=> Hypoxanthine. Deoxyinosine + Orthophosphate <=> Hypoxanthine + 2-Deoxy-D-ribose 1-phosphate (R02748, EC 2.4.2.1). Catalysed by purine-nucleoside phosphorylase: pnp5a, pnp4a, pnp6, pnp5b.
* Adenine => 8-Hydroxyadenine. Adenine + NAD+ + H2O <=> 8-Hydroxyadenine + NADH + H+ (R12987, EC 1.17.1.4). Catalysed by xanthine dehydrogenase/oxidase: xdh.
* 8-Hydroxyadenine => 2,8-Dihydroxyadenine. 8-Hydroxyadenine + NAD+ + H2O <=> 2,8-Dihydroxyadenine + NADH + H+ (R12988, EC 1.17.1.4). Catalysed by xanthine dehydrogenase/oxidase: xdh.
* 8-Hydroxyadenine => 2,8-Dihydroxyadenine. 8-Hydroxyadenine + H2O + Oxygen <=> 2,8-Dihydroxyadenine + Hydrogen peroxide (R12990, EC 1.17.3.2). Catalysed by xanthine dehydrogenase/oxidase: xdh.
* Adenine => 8-Hydroxyadenine. Adenine + H2O + Oxygen <=> 8-Hydroxyadenine + Hydrogen peroxide (R12989, EC 1.17.3.2). Catalysed by xanthine dehydrogenase/oxidase: xdh.
* AMP <=> Adenine. AMP + Diphosphate <=> Adenine + 5-Phospho-alpha-D-ribose 1-diphosphate (R00190, EC 2.4.2.7). Catalysed by adenine phosphoribosyltransferase: aprt.
* Adenosine <=> AMP. ATP + Adenosine <=> ADP + AMP (R00185, EC 2.7.1.20). Catalysed by adenosine kinase: 131448697, adka (131473943).
* Adenosine <=> Adenine. Adenosine + Orthophosphate <=> Adenine + alpha-D-Ribose 1-phosphate (R01561, EC 2.4.2.1). Catalysed by purine-nucleoside phosphorylase: pnp5a, pnp4a, pnp6, pnp5b; purine-nucleoside/S-methyl-5'-thioadenosine phosphorylase / adenosine deaminase: lacc1.
* Xanthine => Xanthosine 5'-phosphate. Xanthosine 5'-phosphate + Diphosphate <=> Xanthine + 5-Phospho-alpha-D-ribose 1-diphosphate (R02142, EC 2.4.2.8). Catalysed by hypoxanthine phosphoribosyltransferase: hprt1l, 131472753, hprt1.
* Xanthosine 5'-phosphate => Xanthosine. Xanthosine 5'-phosphate + H2O <=> Xanthosine + Orthophosphate (R02719, EC 3.1.3.5). Catalysed by 5'-nucleotidase: 131443665, 131444353, nt5c2l1, nt5c1aa, 131448203, nt5c2b, nt5c2a; 5'-nucleotidase: nt5e.
* Xanthosine <=> Xanthine. Xanthosine + Orthophosphate <=> Xanthine + alpha-D-Ribose 1-phosphate (R02297, EC 2.4.2.1). Catalysed by purine-nucleoside phosphorylase: pnp5a, pnp4a, pnp6, pnp5b.
* ADP => AMP. ADP + H2O <=> AMP + Orthophosphate (R00122, EC 3.6.1.5). Catalysed by apyrase: entpd1 (131448989), entpd3 (131470983).
* P1,P4-Bis(5'-adenosyl)tetraphosphate => ATP. P1,P4-Bis(5'-adenosyl)tetraphosphate + H2O <=> ATP + AMP (R00184, EC 3.6.1.17). Catalysed by bis(5'-nucleosidyl)-tetraphosphatase: nudt2 (131461217).
* ATP => ADP. ATP + H2O <=> ADP + Orthophosphate (R00086, EC 3.6.1.15, 3.6.1.5, 3.6.1.-). Catalysed by adenosinetriphosphatase: entpd2b (131446559); apyrase: entpd1, entpd3; nucleoside-triphosphatase: ntpcr (131474132).
* ATP => AMP. ATP + H2O <=> AMP + Diphosphate (R00087, EC 3.6.1.9). Catalysed by ectonucleotide pyrophosphatase/phosphodiesterase family member 1/3: enpp1 (131443577), 131446907.
* ATP => 3',5'-Cyclic AMP. ATP <=> 3',5'-Cyclic AMP + Diphosphate (R00089, EC 4.6.1.1). Catalysed by adenylate cyclase 1: 131459397, 131465998; adenylate cyclase 2: adcy2b (131447789), adcy2a (131471592); adenylate cyclase 3: 131443874, adcy3a (131471188); adenylate cyclase 5: adcy5 (131444457); adenylate cyclase 6: 131468297, 131468568; adenylate cyclase 7: adcy7 (131459265); adenylate cyclase 8: si:dkey-206f10.1 (131443137), adcy8 (131458231); adenylate cyclase 9: adcy9a (131466866), 131475180.
* 3',5'-Cyclic AMP => AMP. 3',5'-Cyclic AMP + H2O <=> AMP (R00191, EC 3.1.4.17, 3.1.4.53). Catalysed by cAMP-specific phosphodiesterase 4: pde4ca (131456486), 131461161, pde4d (131463899), pde4ba (131465501), 131466117, 131467416, pde4a (131476041); cGMP-inhibited 3',5'-cyclic phosphodiesterase B: pde3b (131459630); dual 3',5'-cyclic-AMP and -GMP phosphodiesterase 11: pde11a (131455415), pde11al (131470811); calcium/calmodulin-dependent 3',5'-cyclic nucleotide phosphodiesterase: pde1a (131455200), pde1ca (131457250), pde1cb (131457327), 131460253; cGMP-dependent 3',5'-cyclic phosphodiesterase: pde2a (131462359); high affinity cAMP-specific 3',5'-cyclic phosphodiesterase 7: 131443880, pde7a (131463715); high affinity cAMP-specific and IBMX-insensitive 3',5'-cyclic phosphodiesterase 8: pde8b (131446315), pde8a (131459404); cAMP and cAMP-inhibited cGMP 3',5'-cyclic phosphodiesterase 10: pde10a (131474140); cGMP-inhibited 3',5'-cyclic phosphodiesterase A: 131462898, pde3a (131470110).
* GMP => IMP. IMP + Ammonia + NADP+ <=> GMP + NADPH + H+ (R01134, EC 1.7.1.7). Catalysed by GMP reductase: gmpr (131447413), gmpr2 (131456267).
* Guanine => GMP. GMP + Diphosphate <=> Guanine + 5-Phospho-alpha-D-ribose 1-diphosphate (R01229, EC 2.4.2.8). Catalysed by hypoxanthine phosphoribosyltransferase: hprt1l, 131472753, hprt1.
* GDP => GMP. GDP + H2O <=> GMP + Orthophosphate (R00328, EC 3.6.1.5, 3.6.1.6). Catalysed by apyrase: entpd1, entpd3; ectonucleoside triphosphate diphosphohydrolase 5/6: 131443884, 131444983, entpd6 (131473631); soluble calcium-activated nucleotidase 1: cant1b (131466790), cant1a (131475639); ectonucleoside triphosphate diphosphohydrolase 4: entpd4 (131464216).
* dGTP => dGMP. dGTP + H2O <=> dGMP + Diphosphate (R01855, EC 3.6.1.-). Catalysed by XTP/dITP diphosphohydrolase: itpa (131465422).
* dGMP <=> Deoxyguanosine. dGMP + H2O <=> Deoxyguanosine + Orthophosphate (R01968, EC 3.1.3.5, 3.1.3.89). Catalysed by 5'-nucleotidase: 131443665, 131444353, nt5c2l1, nt5c1aa, 131448203, nt5c2b, nt5c2a; 5'-deoxynucleotidase: hddc2; 5'-nucleotidase: nt5e.
* Deoxyguanosine <=> dGMP. ATP + Deoxyguanosine <=> ADP + dGMP (R01967, EC 2.7.1.113). Catalysed by deoxycitidine/deoxyadenosine/deoxyguanosine kinase: dck, zgc:110540; deoxyguanosine kinase: dguok (131463927).
* dGMP <=> dGDP. ATP + dGMP <=> ADP + dGDP (R02090, EC 2.7.4.8). Catalysed by guanylate kinase: guk1a, guk1b.
* N6-Succino-2-amino-2'-deoxyadenylate => dZMP. N6-Succino-2-amino-2'-deoxyadenylate <=> dZMP + Fumarate (R12851, EC 4.3.2.2). Catalysed by adenylosuccinate lyase: adsl.
* dZMP => dZDP. dZMP + ATP <=> dZDP + ADP (R12852, EC 2.7.4.8). Catalysed by guanylate kinase: guk1a, guk1b.
* dZDP => dZTP. dZDP + ATP <=> dZTP + ADP (R12853, EC 2.7.4.6). Catalysed by nucleoside-diphosphate kinase: nme6, 131448056, nme7, nme3, 131475792, nme4.
* Deoxyguanosine <=> Guanine. Deoxyguanosine + Orthophosphate <=> Guanine + 2-Deoxy-D-ribose 1-phosphate (R01969, EC 2.4.2.1). Catalysed by purine-nucleoside phosphorylase: pnp5a, pnp4a, pnp6, pnp5b.
* GTP => GDP. GTP + H2O <=> GDP + Orthophosphate (R00335, EC 3.6.1.5). Catalysed by apyrase: entpd1, entpd3.
* GTP => GMP. GTP + H2O <=> GMP + Diphosphate (R00426, EC 3.6.1.9). Catalysed by ectonucleotide pyrophosphatase/phosphodiesterase family member 1/3: enpp1, 131446907.
* Guanosine 3'-diphosphate 5'-triphosphate <=> Guanosine 3',5'-bis(diphosphate). Guanosine 3'-diphosphate 5'-triphosphate + H2O <=> Guanosine 3',5'-bis(diphosphate) + Orthophosphate (R03409, EC 3.6.1.11). Catalysed by exopolyphosphatase: prune1 (131470804).
* Guanosine 3',5'-bis(diphosphate) <=> GDP. Guanosine 3',5'-bis(diphosphate) + H2O <=> GDP + Diphosphate (R00336, EC 3.1.7.2). Catalysed by guanosine-3',5'-bis(diphosphate) 3'-pyrophosphohydrolase: hddc3 (131459537).
* GTP => 3',5'-Cyclic GMP. GTP <=> 3',5'-Cyclic GMP + Diphosphate (R00434, EC 4.6.1.1, 4.6.1.2). Catalysed by guanylate cyclase, other: 131471968, 131472569; adenylate cyclase 1: 131459397, 131465998; adenylate cyclase 2: adcy2b, adcy2a; adenylate cyclase 3: 131443874, adcy3a; adenylate cyclase 5: adcy5; adenylate cyclase 6: 131468297, 131468568; adenylate cyclase 7: adcy7; adenylate cyclase 8: si:dkey-206f10.1, adcy8; adenylate cyclase 9: adcy9a, 131475180; guanylate cyclase soluble subunit alpha: gucy1a2 (131463058), gucy1a1 (131467283); guanylate cyclase soluble subunit beta: gucy1b2 (131452058), gucy1b1 (131467284); heat-stable enterotoxin receptor: gucy2cb (131448190), gucy2ca (131475326); guanylate cyclase 2D/E: 131455825; guanylate cyclase 2F: gc2 (131456708), gucy2f (131462696); atrial natriuretic peptide receptor 1: npr1a (131447464), 131471653; atrial natriuretic peptide receptor 2: npr2 (131446527), 131456318, 131465854; guanylate cyclase 2G: gucy2g (131448138).
* 3',5'-Cyclic GMP => GMP. 3',5'-Cyclic GMP + H2O <=> GMP (R01234, EC 3.1.4.17, 3.1.4.35). Catalysed by rod cGMP-specific 3',5'-cyclic phosphodiesterase subunit alpha: pde6a (131472165); cGMP-inhibited 3',5'-cyclic phosphodiesterase B: pde3b; dual 3',5'-cyclic-AMP and -GMP phosphodiesterase 11: pde11a, pde11al; calcium/calmodulin-dependent 3',5'-cyclic nucleotide phosphodiesterase: pde1a, pde1ca, pde1cb, 131460253; rod cGMP-specific 3',5'-cyclic phosphodiesterase subunit beta: pde6b (131446227); cone cGMP-specific 3',5'-cyclic phosphodiesterase subunit alpha': pde6c (131448435), 131473587; retinal rod rhodopsin-sensitive cGMP 3',5'-cyclic phosphodiesterase subunit delta: pde6d (131466115); retinal rod rhodopsin-sensitive cGMP 3',5'-cyclic phosphodiesterase subunit gamma: pde6gb (131448590); high affinity cGMP-specific 3',5'-cyclic phosphodiesterase 9: pde9aa (131444334), 131454418, si:dkey-219c10.4 (131455330), pde9ac (131463201); cGMP-specific 3',5'-cyclic phosphodiesterase: pde5ab (131456138); cGMP-dependent 3',5'-cyclic phosphodiesterase: pde2a; cAMP and cAMP-inhibited cGMP 3',5'-cyclic phosphodiesterase 10: pde10a; cGMP-inhibited 3',5'-cyclic phosphodiesterase A: 131462898, pde3a.
* GTP => P1,P4-Bis(5'-guanosyl) tetraphosphate. P1,P4-Bis(5'-guanosyl) tetraphosphate + H2O <=> GTP + GMP (R01232, EC 3.6.1.17). Catalysed by bis(5'-nucleosidyl)-tetraphosphatase: nudt2.
* P1,P3-Bis(5'-adenosyl) triphosphate => ADP. P1,P3-Bis(5'-adenosyl) triphosphate + H2O <=> ADP + AMP (R00187, EC 3.6.1.29). Catalysed by bis(5'-adenosyl)-triphosphatase: fhit (131443840); ectonucleotide pyrophosphatase/phosphodiesterase family member 4: enpp4 (131443926).
* ITP => IDP. ITP + H2O <=> IDP + Orthophosphate (R00719, EC 3.6.1.5). Catalysed by apyrase: entpd1, entpd3.
* IDP <=> ITP. ATP + IDP <=> ADP + ITP (R00722, EC 2.7.4.6). Catalysed by nucleoside-diphosphate kinase: nme6, 131448056, nme7, nme3, 131475792, nme4; adenylate/nucleoside-diphosphate kinase: ak9.
* ITP => IMP. ITP + H2O <=> IMP + Diphosphate (R00720, EC 3.6.1.66). Catalysed by XTP/dITP diphosphohydrolase: itpa.
* IDP => IMP. IDP + H2O <=> IMP + Orthophosphate (R00961, EC 3.6.1.5, 3.6.1.6, 3.6.1.64). Catalysed by apyrase: entpd1, entpd3; ectonucleoside triphosphate diphosphohydrolase 5/6: 131443884, 131444983, entpd6; soluble calcium-activated nucleotidase 1: cant1b, cant1a; ectonucleoside triphosphate diphosphohydrolase 4: entpd4; U8 snoRNA-decapping enzyme: zgc:103759 (131468425).
* ADP-ribose => D-Ribose 5-phosphate. ADP-ribose + H2O <=> AMP + D-Ribose 5-phosphate (R01054, EC 3.6.1.13, 3.6.1.53). Catalysed by manganese-dependent ADP-ribose/CDP-alcohol diphosphatase: adprm (131448458); ADP-ribose diphosphatase / 8-oxo-dGDP phosphatase / ADP-D-ribose pyrophosphorylase: nudt5 (131456078); ADP-ribose diphosphatase: nudt9 (131476180).
* alpha-D-Ribose 1-phosphate <=> D-Ribose 5-phosphate (R01057, EC 5.4.2.2, 5.4.2.7). Catalysed by phosphoglucomutase: pgm1 (131465427), 131469572; phosphoglucomutase / phosphopentomutase: pgm2 (131467689).
* P1,P4-Bis(5'-xanthosyl) tetraphosphate => XTP. P1,P4-Bis(5'-xanthosyl) tetraphosphate + H2O <=> XTP + Xanthosine 5'-phosphate (R02805, EC 3.6.1.17). Catalysed by bis(5'-nucleosidyl)-tetraphosphatase: nudt2.
* XTP => Xanthosine 5'-phosphate. XTP + H2O <=> Xanthosine 5'-phosphate + Diphosphate (R02720, EC 3.6.1.66). Catalysed by XTP/dITP diphosphohydrolase: itpa.
* dIDP <=> dITP. ATP + dIDP <=> ADP + dITP (R03530, EC 2.7.4.6). Catalysed by nucleoside-diphosphate kinase: nme6, 131448056, nme7, nme3, 131475792, nme4; adenylate/nucleoside-diphosphate kinase: ak9.
* dITP => 2'-Deoxyinosine 5'-phosphate. dITP + H2O <=> 2'-Deoxyinosine 5'-phosphate + Diphosphate (R03531, EC 3.6.1.66). Catalysed by XTP/dITP diphosphohydrolase: itpa.
* dIDP => 2'-Deoxyinosine 5'-phosphate. dIDP + H2O <=> 2'-Deoxyinosine 5'-phosphate + Orthophosphate (R10235, EC 3.6.1.64). Catalysed by U8 snoRNA-decapping enzyme: zgc:103759.
* Sulfate => Adenylyl sulfate. ATP + Sulfate <=> Diphosphate + Adenylyl sulfate (R00529, EC 2.7.7.4). Catalysed by 3'-phosphoadenosine 5'-phosphosulfate synthase: papss1 (131466848), 131474410.
* Adenylyl sulfate => 3'-Phosphoadenylyl sulfate. ATP + Adenylyl sulfate <=> ADP + 3'-Phosphoadenylyl sulfate (R00509, EC 2.7.1.25). Catalysed by 3'-phosphoadenosine 5'-phosphosulfate synthase: papss1, 131474410.

The pathway described above: Purine metabolism - Solea solea (common sole)
KEGG pathway ssoe00230
Class: Metabolism > Nucleotide metabolism

Modules complete in this genome:
* De novo purine biosynthesis, PRPP + glutamine => IMP (M00048)
* Adenine ribonucleotide biosynthesis, IMP => ADP,ATP (M00049)
* Guanine ribonucleotide biosynthesis, IMP => GDP,GTP (M00050)
* Deoxyribonucleotide biosynthesis, ADP/GDP/CDP/UDP => dATP/dGTP/dCTP/dUTP (M00053)
* PRPP biosynthesis, ribose-5P => PRPP (M00005)
* Purine degradation, xanthine => urea (M00546)
* Guanine ribonucleotide degradation, GMP => Urate (M00959)
* Adenine ribonucleotide degradation, AMP => Urate (M00958)
